# Chromatin organisation > nucleosome remodeling > INO80 chromatin remodeling complex > component ARP8

Organism: Triticum dicoccoides
Source: MapMan bin assignment (PLAZA 5.0)

Genes assigned to this bin (2):
- LOC119366244 (actin-related protein 8-like)
- TRIDC2AG075330

Identifier: 12.4.3.3
Parent bin: Chromatin organisation > nucleosome remodeling > INO80 chromatin remodeling complex
